putrescine degradation V in Minicystis rosea
Subsystem of Minicystis-rosea (paromita98/RECONSTRUCTION-OF-GENOME-SCALE-METABOLIC-MODEL), a genome-scale metabolic model of Minicystis rosea. It holds 3 reactions and 6 genes.

- 2 H+ + NADH + beta-Alanine <-> H2O + NAD + 3-Aminopropanal in the cytosol. 3-aminopropanal:NAD+ oxidoreductase (EC 1.2.1.3, 1.1.1.70), encoded by NZ_CP016211_1_13020387_13018873 or NZ_CP016211_1_14442815_14441388 or NZ_CP016211_1_15517313_15515907 or NZ_CP016211_1_2847230_2848525 or NZ_CP016211_1_6107594_6108952 or NZ_CP016211_1_6728941_6727532.
- H2O + NAD + 4-Aminobutanal -> 2 H+ + NADH + GABA in the cytosol. 4-aminobutanal:NAD+ 1-oxidoreductase (EC 1.2.1.3, 1.1.1.70), encoded by NZ_CP016211_1_13020387_13018873 or NZ_CP016211_1_14442815_14441388 or NZ_CP016211_1_15517313_15515907 or NZ_CP016211_1_2847230_2848525 or NZ_CP016211_1_6107594_6108952 or NZ_CP016211_1_6728941_6727532.
- 2 H2O + NAD + 1-Pyrroline -> 2 H+ + NADH + GABA in the cytosol. 1-pyrroline dehydrogenase (EC 1.2.1.19, 1.5.1.35), encoded by NZ_CP016211_1_13020387_13018873 or NZ_CP016211_1_14442815_14441388.

Genes: NZ_CP016211_1_13020387_13018873, NZ_CP016211_1_14442815_14441388, NZ_CP016211_1_15517313_15515907, NZ_CP016211_1_2847230_2848525, NZ_CP016211_1_6107594_6108952, NZ_CP016211_1_6728941_6727532